Organism: Flavobacterium limicola. Proteins placed by automatic annotation (unreviewed entries).

Sub-pathway: (S)-3-hydroxy-3-methylglutaryl-CoA from (R)-mevalonate
Step 1 of 1: hydroxymethylglutaryl-CoA reductase (EC 1.1.1.88). Genes: BC952_0104 (A0A495S5U5)
  (R)-mevalonate + 2 NAD(+) + CoA = (3S)-3-hydroxy-3-methylglutaryl-CoA + 2 NADH + 2 H(+) [RHEA:14833]

Pathway: (R)-mevalonate degradation (metabolic intermediate metabolism) in Flavobacterium limicola.
